Organism: Pycnococcus provasolii. Proteins placed by automatic annotation (unreviewed entries).

Sub-pathway: (S)-dihydroorotate from bicarbonate
Step 1 of 3: carbamoyl-phosphate synthase (ammonia) (EC 6.3.4.16). Genes: PPROV_000669700 (A0A830HMW1)
  hydrogencarbonate + NH4(+) + 2 ATP = carbamoyl phosphate + 2 ADP + phosphate + 2 H(+) [RHEA:18029]
Step 2 of 3: aspartate carbamoyltransferase (EC 2.1.3.2). Genes: PPROV_001082000 (A0A830HZ90)
  carbamoyl phosphate + L-aspartate = N-carbamoyl-L-aspartate + phosphate + H(+) [RHEA:20013]

Sub-pathway: orotate from (S)-dihydroorotate (quinone route)
Step 1 of 1: dihydroorotate dehydrogenase (quinone) (EC 1.3.5.2). Genes: PPROV_000214700 (A0A830H9U0)
  (S)-dihydroorotate + a quinone = orotate + a quinol [RHEA:30187]

Not placed at a step:
Other members. Genes: PPROV_000891200 (A0A7S2B7Z4), PPROV_001023800 (A0A830I0C4)

Pathway: UMP biosynthesis via de novo pathway (pyrimidine metabolism) in Pycnococcus provasolii.
